One subsystem of KBase model GCF_000349945.1, a genome-scale metabolic model of Azoarcus sp. KH32C: 4 reactions and 15 genes.
The model file names no subsystems; reactions are grouped by the subsystem or pathway that their identifiers have in BiGG, VMH, KEGG or MetaCyc, so a group may be only a fragment of its pathway.

- ATP + CoA + PACT => PPi + AMP + 2 H+ + Phenylacetyl-CoA in the cytosol. Phenylacetate:CoA ligase (EC 6.2.1.30), encoded by AZKH_RS02040.
- NAD + 4 H+ + (3S)-3-Hydroxyadipyl-CoA <=> NADH + 3-Oxoadipyl-CoA in the cytosol. (S)-3-hydroxyacyl-CoA:NAD+ oxidoreductase (EC 1.1.1.157, 1.1.1.35), encoded by AZKH_RS25210 and AZKH_RS23190 and AZKH_RS12415 and AZKH_RS21135 and AZKH_RS21150 and AZKH_RS10675 and AZKH_RS24585 and AZKH_RS11540.
- 2-Oxoglutarate + L-Phenylalanine <=> L-Glutamate + Phenylpyruvate in the cytosol. L-Phenylalanine:2-oxoglutarate aminotransferase (EC 2.6.1.1, 2.6.1.5, 2.6.1.57), encoded by AZKH_RS02165 or AZKH_RS03730 or AZKH_RS14160.
- O2 + Phenylpyruvate => CO2 + 2-Hydroxyphenylacetate in the cytosol. Phenylpyruvate:oxygen oxidoreductase (hydroxylating,decarboxylating) (EC 1.13.11.27), encoded by AZKH_RS25535 and AZKH_RS24345 and AZKH_RS25530.

Subsystem: Phenylalanine metabolism